UDP-alpha-D-glucuronate biosynthesis in Pseudomonas deceptionensis

Class: Nucleotide-sugar biosynthesis. Proteins placed by automatic annotation (unreviewed entries).

Sub-pathway: UDP-alpha-D-glucuronate from UDP-alpha-D-glucose
Step 1 of 1: UDP-glucose 6-dehydrogenase (EC 1.1.1.22). Genes: SAMN04489800_3134 (A0A0J6G8V4)
  UDP-alpha-D-glucose + 2 NAD(+) + H2O = UDP-alpha-D-glucuronate + 2 NADH + 3 H(+) [RHEA:23596]
